Cell cycle organisation > cytokinesis > phragmoplast microtubule organization > microtubule-associated protein (MAP65-3)
Cenchrus purpureus, MapMan bin assignment (PLAZA 5.0)

Identifier: 13.4.3.5
Parent bin: Cell cycle organisation > cytokinesis > phragmoplast microtubule organization

Genes assigned to this bin (1):
- GWHGAORA032044
